Prephenate biosynthesis in [Pasteurella] mairii

Class: Metabolic intermediate biosynthesis. Proteins placed by automatic annotation (unreviewed entries).

Sub-pathway: prephenate from chorismate
Step 1 of 1: chorismate mutase (EC 5.4.99.5); prephenate dehydratase (EC 4.2.1.51). Genes: pheA (NCTC10699_01548, A0A379B5M7)
  chorismate = prephenate [RHEA:13897]
  prephenate + H(+) = 3-phenylpyruvate + CO2 + H2O [RHEA:21648]

Not placed at a step:
Other members. Genes: tyrA (NCTC10699_00836, A0A379B3Q3)
